Phenylalanine, tyrosine and tryptophan biosynthesis in unclassified Erysipelotrichaceae (metagenomic species pangenome msp_0949)
Subsystem of Gut microbiome atlas model msp_0949, a genome-scale metabolic model of unclassified Erysipelotrichaceae (metagenomic species pangenome msp_0949). It holds 14 reactions.
The model file names no subsystems; reactions are grouped by the subsystem or pathway that their identifiers have in BiGG, VMH, KEGG or MetaCyc, so a group may be only a fragment of its pathway.

1. L-Serine hydro-lyase (adding indoleglycerol-phosphate) (rxn00474), EC 4.2.1.20
   L-Serine + indol → H2O + L-Tryptophan  (cytosol)

2. L-Arogenate hydro-lyase (decarboxylating) (rxn00490), EC 4.2.1.51, 4.2.1.91
   H+ + Pretyrosine → H2O + CO2 + L-Phenylalanine  (cytosol)

3. L-Aspartate:2-oxoglutarate aminotransferase (rxn01270), EC 2.6.1.57, 2.6.1.78
   Oxaloacetate + Pretyrosine ⇌ L-Aspartate + Prephenate  (cytosol)

4. Prephenate hydro-lyase (decarboxylating) (rxn01000), EC 4.2.1.51, 4.2.1.91
   H+ + Prephenate → H2O + CO2 + Phenylpyruvate  (cytosol)

5. Prephenate:NAD+ oxidoreductase(decarboxylating) (rxn01268), EC 1.3.1.12, 1.3.1.43, 1.3.1.52
   NAD + Prephenate → NADH + CO2 + p-hydroxyphenylpyruvate  (cytosol)

6. Phosphoenolpyruvate:D-erythrose-4-phosphate (rxn01332), EC 2.5.1.54, 4.1.2.15
   H2O + Phosphoenolpyruvate + D-Erythrose4-phosphate → Phosphate + H+ + DAHP  (cytosol)

7. 2-Dehydro-3-deoxy-D-arabino-heptonate 7-phosphate phosphate-lyase (rxn02212), EC 4.2.3.4, 4.6.1.3
   DAHP → Phosphate + H+ + 5-Dehydroquinate  (cytosol)

8. 3-Dehydroquinate hydro-lyase (rxn02213), EC 4.2.1.10
   5-Dehydroquinate → H2O + 3-Dehydroshikimate  (cytosol)

9. Shikimate:NADP+ 5-oxidoreductase (rxn01740), EC 1.1.1.25, 1.1.1.282
   NADP + Shikimate ⇌ NADPH + H+ + 3-Dehydroshikimate  (cytosol)

10. (1S,2R)-1-C-(indol-3-yl)glycerol 3-phosphate (rxn01682), EC 4.1.2.8, 4.2.1.20
   Glyceraldehyde3-phosphate + indol → Indoleglycerol phosphate  (cytosol)

11. ATP:shikimate 3-phosphotransferase (rxn01739), EC 2.7.1.71
   ATP + Shikimate → ADP + 3-phosphoshikimate  (cytosol)

12. Phosphoenolpyruvate:3-phosphoshikimate (rxn02476), EC 2.5.1.19
   Phosphoenolpyruvate + 3-phosphoshikimate ⇌ Phosphate + H+ + 5-O--1-Carboxyvinyl-3-phosphoshikimate  (cytosol)

13. 5-O-(1-Carboxyvinyl)-3-phosphoshikimate phosphate-lyase (rxn01255), EC 4.2.3.5
   5-O--1-Carboxyvinyl-3-phosphoshikimate → Phosphate + H+ + Chorismate  (cytosol)

14. Chorismate pyruvatemutase (rxn01256), EC 5.4.99.5
   Chorismate → Prephenate  (cytosol)